Pathway: Cell adhesion molecules - Rhinopithecus bieti (black snub-nosed monkey)
KEGG pathway rbb04514
Organism: Rhinopithecus bieti (black snub-nosed monkey) (Eukaryotes > Animals > Mammals > Primates)
Derived from the reference map by orthology, which does not show that the pathway is active here.
Class: Environmental Information Processing > Signaling molecules and interaction

Cell adhesion molecules (CAMs) are (glyco)proteins expressed on the cell surface and play a critical role in a wide array of biologic processes that include hemostasis, the immune response, inflammation, embryogenesis, and development of neuronal tissue. There are four main groups: the integrin family, the immunoglobulin superfamily, selectins, and cadherins. Membrane proteins that mediate immune cell–cell interactions fall into different categories, namely those involved in antigen recognition, costimulation and cellular adhesion. Furthermore cell-cell adhesions are important for brain morphology and highly coordinated brain functions such as memory and learning. During early development of the nervous system, neurons elongate their axons towards their targets and establish and maintain synapses through formation of cell-cell adhesions. Cell-cell adhesions also underpin axon-axon contacts and link neurons with supporting schwann cells and oligodendrocytes.

## Interactions and regulation (reference wiring, genes placed by orthology)
- CD58 activates CD2.
- CLDN34 group (CLDN34, CLDN7, CLDN4, CLDN18, CLDN1, CLDN16, CLDN9, CLDN6, CLDN24, CLDN25, CLDN5, CLDN11, CLDN3, CLDN10, CLDN23, CLDN20, CLDN14, CLDN2, CLDN15, CLDN17, CLDN8, CLDN19, CLDN12, 108522955 [CLDN], 108522956 [CLDN], 108516749 [CLDN]) binds CLDN34 group.
- OCLN binds OCLN.
- F11R binds F11R and the complex of ITGB2 + ITGAL.
- The complex of ITGB2 + ITGAL activates ICAM1.
- ICAM3 binds the complex of ITGB2 + ITGAL.
- NECTIN3 binds NECTIN1.
- CD80 activates CD28, CTLA4 and CD274.
- CD86 activates CD28 and CTLA4.
- ICOSLG activates ICOS, CD28 and CTLA4.
- VSIR activates IGSF11.
- CD274 activates CD80.
- 108543093 [MHC1] group (108543093 [MHC1], 108543097 [MHC1], 108525667 [MHC1], 108528429 [MHC1], 108528432 [MHC1], 108528436 [MHC1], 108522562 [MHC1]) activates CD8A/CD8B.
- ICAM3/ICAM1/ICAM2 activates the complex of ITGB2 + ITGAL.
- F11R binds JAM2 and JAM3.
- JAM3 binds JAM2 and JAM3.
- JAM2 binds JAM2 and JAM3.
- ESAM binds ESAM.
- CDH5 binds CDH5.
- ICAM2 binds the complex of ITGB2 + ITGAL and the complex of ITGB2 + ITGAM.
- The complex of ITGB2 + ITGAM activates ICAM1.
- JAM3 binds the complex of ITGB2 + ITGAM.
- CDH2 activates CDH2.
- L1CAM binds NCAM2/NCAM1 and L1CAM.
- NCAM2/NCAM1 binds NCAM2/NCAM1.
- CADM1 binds CADM1.
- NEGR1 binds NEGR1.
- NFASC binds the complex of CNTNAP1 + CNTN1.
- CNTN2 binds the complex of 108523542 [CNTNAP2] + CNTN2.
- NECTIN1 activates NECTIN1.
- CDH1 activates CDH1.
- 108540290 [MHC2] group (108540290 [MHC2], 108540291 [MHC2], 108540294 [MHC2], 108512973 [MHC2], 108512974 [MHC2], 108512982 [MHC2], 108512983 [MHC2], 108512984 [MHC2], 108512985 [MHC2], 108519881 [MHC2], 108519884 [MHC2], 108519885 [MHC2]) activates CD4.
- CD274 activates PDCD1.
- CD40 binds CD40LG.
- PVR/108520408 [PVR] activates CD226 and TIGIT.
- NECTIN2 activates CD226 and TIGIT.
- NECTIN3 activates TIGIT.
- PECAM1 binds PECAM1.
- CD99L2/108516994 [CD99] binds CD99L2/108516994 [CD99].
- The complex of ITGA9 + ITGB1 activates VCAM1.
- VCAM1 binds the complex of ITGB7 + 108526617 [ITGA4].
- JAM2 binds the complex of ITGB1 + 108526617 [ITGA4].
- The complex of ITGB1 + 108526617 [ITGA4] activates VCAM1.
- LRRC4C activates NTNG1.
- LRRC4 activates NTNG2.
- LRRC4B activates PTPRF.
- MPZ binds MPZ.
- MAG binds MAG.
- CDH1 binds CDH1.
- CDH2 binds CDH2.
- PDCD1LG2 activates PDCD1.
- ALCAM binds CD6.
- CD40LG activates CD40.
- CD28 activates CD80.
- CD58 binds CD2.
- JAM3 binds the complex of ITGB2 + ITGAM.
- SELP binds SELPLG.
- SELPLG activates SELP and SELE.
- SELE binds GLG1.
- CD34 binds SELL.
- NRXN2/108535572 [NRXN]/108530786 [NRXN] activates NLGN3 group (NLGN3, NLGN1, NLGN2, 108543706 [NLGN]).
- PTPRS binds SLITRK1 group (SLITRK1, SLITRK2, SLITRK4, SLITRK5, SLITRK6).
- 108517204 [PTPRD] binds SLITRK3.
- NECTIN2 binds NECTIN3.
- The complex of ITGB2 + ITGAL activates CD226 and ICAM3/ICAM1/ICAM2.
- ICAM3/ICAM1/ICAM2 activates the complex of ITGB2 + ITGAL.
- ICAM3/ICAM1/ICAM2 binds the complex of ITGB2 + ITGAL.
- ICAM2 binds the complex of ITGB2 + ITGAL.
- PECAM1 activates PECAM1.
- CNTN1 activates NRCAM.
- NCAM2/NCAM1 activates NCAM2/NCAM1.
- CADM3 binds CADM3.
- PTPRM binds PTPRM.
- NFASC binds the complex of CNTNAP1 + CNTN1.
- CDH3 binds CDH3.
- PTPRC binds CD22.
- SPN binds SIGLEC1.
- ICAM3/ICAM1/ICAM2 binds the complex of ITGB2 + ITGAL.
- L1CAM activates L1CAM.
- CNTN2 binds CNTN2 and L1CAM.
- CNTN2 binds the complex of 108523542 [CNTNAP2] + CNTN2.
- 108541616 [CDH4] activates 108541616 [CDH4].
- CDH15 binds CDH15.

## Genes
- CD58 (108528137): lymphocyte function-associated antigen 3 [K06492]
- CD2 (108528138): T-cell surface antigen CD2 [K06449]
- VSIR (108516864): V-type immunoglobulin domain-containing suppressor of T-cell activation [K23268]
- IGSF11 (108531726): immunoglobulin superfamily member 11 isoform X1 [K06791]
- CD80 (108541888): T-lymphocyte activation antigen CD80 isoform X1 [K05412]
- CD274 (108533064): programmed cell death 1 ligand 1 [K06745]
- CD28 (108537220): T-cell-specific surface glycoprotein CD28 isoform X1 [K06470]
- CD86 (108541474): T-lymphocyte activation antigen CD86 isoform X1 [K05413]
- CTLA4 (108537198): cytotoxic T-lymphocyte protein 4 isoform X1 [K06538]
- ICOSLG (108539834): ICOS ligand isoform X1 [K06710]
- ICOS (108537199): inducible T-cell costimulator [K06713]
- 108540290: HLA class II histocompatibility antigen, DP beta 1 chain-like [K06752]
- 108540291: HLA class II histocompatibility antigen, DP beta 1 chain [K06752]
- 108540294: HLA class II histocompatibility antigen, DP alpha 1 chain [K06752]
- 108512973: HLA class II histocompatibility antigen, DM beta chain isoform X1 [K06752]
- 108512974: HLA class II histocompatibility antigen, DM alpha chain isoform X1 [K06752]
- 108512982: HLA class II histocompatibility antigen, DO beta chain [K06752]
- 108512983: HLA class II histocompatibility antigen, DQ beta 1 chain [K06752]
- 108512984: HLA class II histocompatibility antigen, DQ alpha 1 chain [K06752]
- 108512985: HLA class II histocompatibility antigen, DO alpha chain isoform X1 [K06752]
- 108519881: mamu class II histocompatibility antigen, DR alpha chain [K06752]
- 108519884: HLA class II histocompatibility antigen, DRB1-13 beta chain isoform X1 [K06752]
- 108519885: HLA class II histocompatibility antigen, DR beta 5 chain [K06752]
- CD4 (108542050): T-cell surface glycoprotein CD4 isoform X1 [K06454]
- 108543093: class I histocompatibility antigen, Gogo-B*0101 alpha chain-like [K06751]
- 108543097: class I histocompatibility antigen, Gogo-B*0101 alpha chain-like isoform X1 [K06751]
- 108525667: HLA class I histocompatibility antigen, B-38 alpha chain isoform X1 [K06751]
- 108528429: mamu class I histocompatibility antigen, alpha chain F [K06751]
- 108528432: saoe class I histocompatibility antigen, C alpha chain-like isoform X1 [K06751]
- 108528436: HLA class I histocompatibility antigen, A-11 alpha chain isoform X1 [K06751]
- 108522562: popy class I histocompatibility antigen, alpha chain E isoform X1 [K06751]
- CD8A (108518880): T-cell surface glycoprotein CD8 alpha chain isoform X1 [K06458]
- CD8B (108518881): T-cell surface glycoprotein CD8 beta chain isoform X1 [K06459]
- PDCD1LG2 (108533072): programmed cell death 1 ligand 2 [K06708]
- CD276 (108524158): LOW QUALITY PROTEIN: CD276 antigen [K06746]
- VTCN1 (108528144): V-set domain-containing T-cell activation inhibitor 1 [K06747]
- PDCD1 (108522055): programmed cell death protein 1 isoform X1 [K06744]
- CD40 (108533323): tumor necrosis factor receptor superfamily member 5 isoform X1 [K03160]
- CD40LG (108542673): CD40 ligand [K03161]
- ALCAM (108544542): CD166 antigen [K06547]
- CD6 (108528783): T-cell differentiation antigen CD6 isoform X1 [K06456]
- PVR (108515673): LOW QUALITY PROTEIN: poliovirus receptor [K06539]
- 108520408: poliovirus receptor homolog [K06539]
- CD226 (108526351): CD226 antigen isoform X1 [K06567]
- NECTIN2 (108531048): nectin-2 [K06531]
- TIGIT (108517854): T-cell immunoreceptor with Ig and ITIM domains isoform X1 [K16350]
- ITGAL (108535405): LOW QUALITY PROTEIN: integrin alpha-L [K05718]
- ITGB2 (108539787): LOW QUALITY PROTEIN: integrin beta-2 [K06464]
- ICAM1 (108534474): intercellular adhesion molecule 1 [K06490]
- ICAM2 (108536260): intercellular adhesion molecule 2 isoform X1 [K06523]
- ICAM3 (108517812): intercellular adhesion molecule 3 [K06486]
- CD22 (108512319): B-cell receptor CD22 isoform X1 [K06467]
- PTPRC (108545083): receptor-type tyrosine-protein phosphatase C [K06478; EC 3.1.3.48]
- SIGLEC1 (108530015): sialoadhesin isoform X1 [K06548]
- SPN (108535394): leukosialin [K06477]
- NECTIN3 (108535910): nectin-3 isoform X1 [K06592]
- CLDN34 (108540605): claudin-34 [K06087]
- CLDN7 (108514303): claudin-7 [K06087]
- CLDN4 (108526524): claudin-4 isoform X1 [K06087]
- CLDN18 (108544615): claudin-18 isoform X1 [K06087]
- CLDN1 (108530477): claudin-1 [K06087]
- CLDN16 (108530478): claudin-16 [K06087]
- CLDN9 (108523322): LOW QUALITY PROTEIN: claudin-9 [K06087]
- CLDN6 (108523323): LOW QUALITY PROTEIN: claudin-6 [K06087]
- CLDN24 (108516742): putative claudin-24 [K06087]
- CLDN25 (108536369): putative claudin-25 [K06087]
- CLDN5 (108518375): claudin-5 [K06087]
- CLDN11 (108513143): claudin-11 [K06087]
- CLDN3 (108517371): LOW QUALITY PROTEIN: claudin-3 [K06087]
- CLDN10 (108519926): claudin-10 isoform X1 [K06087]
- 108522955: claudin-6 [K06087]
- 108522956: claudin-9 [K06087]
- CLDN23 (108543866): LOW QUALITY PROTEIN: claudin-23 [K06087]
- 108516749: claudin-22 [K06087]
- CLDN20 (108542156): claudin-20 [K06087]
- CLDN14 (108543832): claudin-14 [K06087]
- CLDN2 (108516553): claudin-2 [K06087]
- CLDN15 (108518934): claudin-15 [K06087]
- CLDN17 (108517988): claudin-17 [K06087]
- CLDN8 (108518005): claudin-8 [K06087]
- CLDN19 (108530370): claudin-19 isoform X1 [K06087]
- CLDN12 (108540572): claudin-12 [K06087]
- OCLN (108541190): occludin [K06088]
- F11R (108521178): junctional adhesion molecule A [K06089]
- JAM2 (108518303): LOW QUALITY PROTEIN: junctional adhesion molecule B [K06735]
- JAM3 (108529694): junctional adhesion molecule C [K06785]
- ESAM (108516383): endothelial cell-selective adhesion molecule isoform X1 [K06787]
- CDH5 (108520757): cadherin-5 [K06533]
- PECAM1 (108536257): platelet endothelial cell adhesion molecule isoform X1 [K06471]
- 108516994: CD99 antigen-like [K06520]
- CD99L2 (108524433): CD99 antigen-like protein 2 [K06520]
- ITGAM (108528119): integrin alpha-M isoform X1 [K06461]
- SELPLG (108534394): P-selectin glycoprotein ligand 1 isoform X1 [K06544]
- SELP (108527275): P-selectin isoform X1 [K06496]
- 108526617: integrin alpha-4 [K06483]
- ITGB1 (108529400): integrin beta-1 [K05719]
- ITGA9 (108524661): LOW QUALITY PROTEIN: integrin alpha-9 [K06585]
- VCAM1 (108524178): vascular cell adhesion protein 1 [K06527]
- ITGB7 (108521588): integrin beta-7 [K06590]
- SELL (108527274): L-selectin [K06495]
- CD34 (108539551): hematopoietic progenitor cell antigen CD34 isoform X1 [K06474]
- GLG1 (108527377): Golgi apparatus protein 1 [K06816]
- SELE (108527273): E-selectin [K06494]
- NECTIN1 (108528610): nectin-1 [K06081]
- CDH2 (108516188): cadherin-2 [K06736]
- NCAM2 (108531589): LOW QUALITY PROTEIN: neural cell adhesion molecule 2 [K06491]
- NCAM1 (108536431): neural cell adhesion molecule 1 isoform X1 [K06491]
- L1CAM (108535072): neural cell adhesion molecule L1 isoform X1 [K06550]
- CADM1 (108536415): cell adhesion molecule 1 isoform X1 [K06781]
- NEGR1 (108522694): neuronal growth regulator 1 isoform X1 [K06775]
- NTNG1 (108543494): netrin-G1 isoform X1 [K07522]
- LRRC4C (108527489): leucine-rich repeat-containing protein 4C [K07523]
- NTNG2 (108513923): LOW QUALITY PROTEIN: netrin-G2 [K16359]
- LRRC4 (108544859): leucine-rich repeat-containing protein 4 [K16351]
- PTPRF (108535694): receptor-type tyrosine-protein phosphatase F isoform X1 [K05695; EC 3.1.3.48]
- LRRC4B (108535842): leucine-rich repeat-containing protein 4B [K16360]
- SDC1 (108543047): syndecan-1 isoform X1 [K06257]
- SDC2 (108531705): syndecan-2 isoform X1 [K16336]
- SDC3 (108518586): syndecan-3 [K16337]
- SDC4 (108533360): syndecan-4 isoform X1 [K16338]
- ITGAV (108535417): integrin alpha-V isoform X1 [K06487]
- ITGB8 (108529317): LOW QUALITY PROTEIN: integrin beta-8 [K06591]
- ITGA8 (108530933): integrin alpha-8 isoform X1 [K06584]
- 108535572: neurexin-1 [K07377]
- 108530786: neurexin-3-beta [K07377]
- NRXN2 (108542833): LOW QUALITY PROTEIN: neurexin-2-beta [K07377]
- NLGN3 (108532105): LOW QUALITY PROTEIN: neuroligin-3 [K07378]
- NLGN1 (108528500): neuroligin-1 isoform X1 [K07378]
- NLGN2 (108514412): LOW QUALITY PROTEIN: neuroligin-2 [K07378]
- 108543706: neuroligin-4, X-linked [K07378]
- PTPRS (108512113): receptor-type tyrosine-protein phosphatase S isoform X1 [K06778; EC 3.1.3.48]
- SLITRK1 (108517093): SLIT and NTRK-like protein 1 [K25832]
- SLITRK2 (108532583): SLIT and NTRK-like protein 2 [K25833]
- SLITRK4 (108517722): LOW QUALITY PROTEIN: SLIT and NTRK-like protein 4 [K25835]
- SLITRK5 (108536024): SLIT and NTRK-like protein 5 [K25836]
- SLITRK6 (108527858): SLIT and NTRK-like protein 6 [K25837]
- 108517204: LOW QUALITY PROTEIN: receptor-type tyrosine-protein phosphatase delta-like [K06777; EC 3.1.3.48]
- SLITRK3 (108540916): SLIT and NTRK-like protein 3 [K25834]
- CADM3 (108531887): cell adhesion molecule 3 isoform X1 [K06780]
- NRCAM (108540489): neuronal cell adhesion molecule isoform X1 [K06756]
- CNTN1 (108517573): LOW QUALITY PROTEIN: contactin-1 [K06759]
- PTPRM (108523921): receptor-type tyrosine-protein phosphatase mu isoform X1 [K05693; EC 3.1.3.48]
- CNTN2 (108535180): contactin-2 isoform X1 [K06760]
- NFASC (108535183): neurofascin isoform X1 [K06757]
- CNTNAP1 (108518353): contactin-associated protein 1 isoform X1 [K07379]
- 108523542: contactin-associated protein-like 2 [K07380]
- MPZ (108521189): myelin protein P0 [K06770]
- MAG (108512318): myelin-associated glycoprotein isoform X1 [K06771]
- CDH1 (108514542): LOW QUALITY PROTEIN: cadherin-1 [K05689]
- VCAN (108543110): versican core protein isoform X1 [K06793]
- ITGA6 (108522273): integrin alpha-6 isoform X1 [K06485]
- CDH3 (108515427): cadherin-3 isoform X1 [K06796]
- 108541616: cadherin-4 [K06797]
- CDH15 (108519962): LOW QUALITY PROTEIN: cadherin-15 [K06809]
- NEO1 (108527338): neogenin [K06766]

## Related pathways
- Adherens junction; Tight junction; Complement and coagulation cascades; T cell receptor signaling pathway; Leukocyte transendothelial migration
